# WNT9B
Organism: Callithrix jacchus

Receptors in cell-cell communication lists:
1. FZD10: listed by ConnectomeDB2025; inferred from the human pair; PMID 28733458
2. FZD4: listed by ConnectomeDB2025; inferred from the human pair; PMID 28733458
3. FZD5: listed by ConnectomeDB2025; inferred from the human pair; PMID 28733458, 30978219
4. FZD6: listed by ConnectomeDB2025; inferred from the human pair; PMID 24873871
5. FZD8: listed by ConnectomeDB2025; inferred from the human pair; PMID 20093360, 28733458
6. LRP5: listed by ConnectomeDB2025; inferred from the human pair; PMID 22433869
7. LRP6: listed by ConnectomeDB2025; inferred from the human pair; PMID 20093360